Target: Napsa
Organism: Rattus norvegicus (translated from human by orthology)
Identifier: F7FL28

Regulation collected from pathway and interaction resources:
1. Signalling regulators without a cited paper, each activates Napsa: Jun, Nfkb1 [KEGG]
2. Transcription factors without a cited paper, each regulates transcription of Napsa: Cebpb, Myc [ENCODE-distal, KEGG]; Fos [KEGG, PAZAR, DoRothEA confidence D]; Nfkb1 [ENCODE-distal, KEGG, ReMap, DoRothEA confidence D]
3. Binding partners, no direction known: Ets1 [KEGG]; Irf5 [KEGG]; Jun [KEGG]